# Protein modification > phosphorylation > TKL protein kinase superfamily > protein kinase (PERK-related)

Organism: Manihot esculenta
Source: MapMan bin assignment (MapMan store resource 540)

Genes assigned to this bin (7):
- LOC110631198 (inactive protein kinase SELMODRAFT_444075)
- LOC110613533 (inactive protein kinase SELMODRAFT_444075)
- LOC110614871 (inactive protein kinase SELMODRAFT_444075)
- LOC110606925 (inactive protein kinase SELMODRAFT_444075)
- LOC110603119 (inactive protein kinase SELMODRAFT_444075)
- LOC110610702 (inactive protein kinase SELMODRAFT_444075)
- LOC110626003 (inactive protein kinase SELMODRAFT_444075)

Identifier: 18.4.1.32
Parent bin: Protein modification > phosphorylation > TKL protein kinase superfamily
